S-adenosyl-L-methionine biosynthesis in Echinicola strongylocentroti

Class: Amino-acid biosynthesis. Proteins placed by automatic annotation (unreviewed entries).

Sub-pathway: S-adenosyl-L-methionine from L-methionine
Step 1 of 1: methionine adenosyltransferase (EC 2.5.1.6). Genes: metK (DN752_09805, A0A2Z4IGV6)
  L-methionine + ATP + H2O = S-adenosyl-L-methionine + phosphate + diphosphate [RHEA:21080]
